Organism: Parasynechococcus marenigrum WH 8102, genome GCF_000195975.1 (Cyanobacteriota); 3 of 4 orthologous groups of one pathway present.

- ProB, Glutamate 5-kinase (COG0263; EC 2.7.2.11): TX72_RS03835 (WP_011127647.1, 357 aa)
- ProA, Gamma-glutamyl phosphate reductase (COG0014; EC 1.2.1.41): TX72_RS07465 (WP_011128350.1, 435 aa)
- ProC, Pyrroline-5-carboxylate reductase (COG0345; EC 1.5.1.2): TX72_RS03225 (WP_042503088.1, 275 aa)
Not found in this genome: OCDMu (COG2423)

Pathway or system: Proline biosynthesis.
